Phospholipid metabolism in Acidihalobacter yilgarnensis

Class: Lipid metabolism. Proteins placed by automatic annotation (unreviewed entries).

Member: acyl phosphate:glycerol-3-phosphate acyltransferase (EC 2.3.1.275). Genes: plsY (BI364_01000, A0A1D8IJY9)
  an acyl phosphate + sn-glycerol 3-phosphate = a 1-acyl-sn-glycero-3-phosphate + phosphate [RHEA:34075]
Member: phosphate acyltransferase (EC 2.3.1.274). Genes: plsX (BI364_08485, A0A1D8INF4)
  a fatty acyl-[ACP] + phosphate = an acyl phosphate + holo-[ACP] [RHEA:42292]
